Organism: Salinisphaera orenii subsp. orenii MK-B5. Proteins placed by automatic annotation (unreviewed entries).

Sub-pathway: (R)-lactate from methylglyoxal
Step 1 of 2: lactoylglutathione lyase (EC 4.4.1.5). Genes: SAOR_11490 (A0A423PL47)
  (R)-S-lactoylglutathione = methylglyoxal + glutathione [RHEA:19069]
Step 2 of 2: hydroxyacylglutathione hydrolase (EC 3.1.2.6). Genes: gloB (SAOR_04115, A0A423PUH7)
  an S-(2-hydroxyacyl)glutathione + H2O = a 2-hydroxy carboxylate + glutathione + H(+) [RHEA:21864]

Pathway: methylglyoxal degradation (secondary metabolite metabolism) in Salinisphaera orenii subsp. orenii MK-B5.
